EMBL GEMs Deinococcus deserti VCD115: Butanoate metabolism
Organism: Deinococcus deserti VCD115
3 reactions and 3 genes.
The model file names no subsystems; reactions are grouped by the subsystem or pathway that their identifiers have in BiGG, VMH, KEGG or MetaCyc, so a group may be only a fragment of its pathway.

1. Acetoin dehydrogenase (ACTD), EC 1.1.1.303
   NAD+ + R Acetoin => H+ + NADH + Diacetyl  (cytosol)
   Genes: WP_012695369.1

2. Acetoin dehydrogenase (ACTDa)
   NADP+ + R Acetoin => H+ + NADPH + Diacetyl  (cytosol)
   Genes: WP_012695369.1

3. HCO3 equilibration reaction (HCO3E), EC 4.2.1.1
   CO2 + H2O <=> H+ + Bicarbonate  (cytosol)
   Genes: WP_012692046.1 or WP_012694801.1 (can also be spontaneous)

Genes: WP_012695369.1, WP_012692046.1, WP_012694801.1